L-serine biosynthesis in Agrococcus casei LMG 22410

Class: Amino-acid biosynthesis. Proteins placed by automatic annotation (unreviewed entries).

Sub-pathway: L-serine from 3-phospho-D-glycerate
Step 1 of 3: phosphoglycerate dehydrogenase (EC 1.1.1.95); 2-oxoglutarate reductase (EC 1.1.1.399). Genes: CZ674_10625 (A0A1R4GBP1)
  (2R)-3-phosphoglycerate + NAD(+) = 3-phosphooxypyruvate + NADH + H(+) [RHEA:12641]
  (R)-2-hydroxyglutarate + NAD(+) = 2-oxoglutarate + NADH + H(+) [RHEA:49612]
Step 2 of 3: phosphoserine transaminase (EC 2.6.1.52). Genes: CZ674_10870 (A0A1R4GCI1)
  O-phospho-L-serine + 2-oxoglutarate = 3-phosphooxypyruvate + L-glutamate [RHEA:14329]
  4-(phosphooxy)-L-threonine + 2-oxoglutarate = (R)-3-hydroxy-2-oxo-4-phosphooxybutanoate + L-glutamate [RHEA:16573]
Step 3 of 3: phosphoserine phosphatase (EC 3.1.3.3). Genes: CZ674_06285 (A0A1R4FSE8)
  O-phospho-D-serine + H2O = D-serine + phosphate [RHEA:24873]
  O-phospho-L-serine + H2O = L-serine + phosphate [RHEA:21208]
